Photosystem II in Brachypodium distachyon

Organism: Brachypodium distachyon. PlantSEED functional roles with their genes and reactions; genes were assigned by protein similarity to curated Arabidopsis enzymes.

Photosystem II CP22 protein PsbS
  genes: Bradi2g56260.1
  2 H2O + 2 Plastoquinone A + 4 hn <=> O2 + 2 Plastoquinol-9
Photosystem II oxygen evolving complex protein PsbP
  genes: Bradi1g58160.1
  2 H2O + 2 Plastoquinone A + 4 hn <=> O2 + 2 Plastoquinol-9
Photosystem II oxygen evolving complex protein PsbQ
  genes: Bradi5g16050.2, Bradi3g49410.2, Bradi1g25430.1
  2 H2O + 2 Plastoquinone A + 4 hn <=> O2 + 2 Plastoquinol-9
Photosystem II protein Psb27
  genes: Bradi1g63300.1
  2 H2O + 2 Plastoquinone A + 4 hn <=> O2 + 2 Plastoquinol-9
Photosystem II protein PsbI
  genes: Bradi2g26906.1
  2 H2O + 2 Plastoquinone A + 4 hn <=> O2 + 2 Plastoquinol-9
Photosystem II protein PsbJ
  genes: Bradi1g39212.1, Bradi5g23874.1, Bradi3g27335.1
  2 H2O + 2 Plastoquinone A + 4 hn <=> O2 + 2 Plastoquinol-9
Photosystem II protein PsbK
  genes: Bradi2g10936.1
  2 H2O + 2 Plastoquinone A + 4 hn <=> O2 + 2 Plastoquinol-9
Photosystem II protein PsbL
  genes: Bradi3g03941.1, Bradi3g27337.1
  2 H2O + 2 Plastoquinone A + 4 hn <=> O2 + 2 Plastoquinol-9
Photosystem II protein PsbN
  genes: Bradi2g03624.1, Bradi1g05737.1, Bradi1g65952.1, Bradi5g09697.1, Bradi5g09701.1
  2 H2O + 2 Plastoquinone A + 4 hn <=> O2 + 2 Plastoquinol-9
Photosystem II protein PsbTn
  genes: Bradi3g47041.1
  2 H2O + 2 Plastoquinone A + 4 hn <=> O2 + 2 Plastoquinol-9
Photosystem II protein PsbX
  genes: Bradi1g18050.1
  2 H2O + 2 Plastoquinone A + 4 hn <=> O2 + 2 Plastoquinol-9
Photosystem II protein PsbY
  genes: Bradi3g13970.1
  2 H2O + 2 Plastoquinone A + 4 hn <=> O2 + 2 Plastoquinol-9
Photosystem II protein PsbZ
  genes: Bradi3g27288.1, Bradi1g78086.1
  2 H2O + 2 Plastoquinone A + 4 hn <=> O2 + 2 Plastoquinol-9
Photosystem II stability/assembly factor HCF136/Ycf48
  genes: Bradi1g29500.2
  2 H2O + 2 Plastoquinone A + 4 hn <=> O2 + 2 Plastoquinol-9
Putative chaperon-like protein Ycf39 for quinone binding in Photosystem II
  genes: Bradi3g42580.1
  2 H2O + 2 Plastoquinone A + 4 hn <=> O2 + 2 Plastoquinol-9

Class: Energy

MetaCyc pathways covered: photosynthesis light reactions